Pathway: Propanoate metabolism - Ectopseudomonas khazarica
KEGG pathway pkh00640
Organism: Ectopseudomonas khazarica (Prokaryotes > Bacteria > other Gammaproteobacteria > Ectopseudomonas)
Projected from a reference pathway through KEGG orthologs, so not all of it need apply to this organism.
Only part of this genome's gene assignments is listed here.
Class: Metabolism > Carbohydrate metabolism

Methylcitrate cycle (module M00982, complete in this genome):
(1) Oxaloacetate + Propanoyl-CoA <=> 2-Methylcitrate. 2-Methylcitrate + CoA <=> Propanoyl-CoA + Oxaloacetate + H2O (R00931, EC 2.3.3.5). Catalysed by 2-methylcitrate synthase: prpC (JLK41_13820).
(2) 2-Methylcitrate => 2-Methyl-trans-aconitate. 2-Methylcitrate <=> 2-Methyl-trans-aconitate + H2O (R11263, EC 4.2.1.117). Catalysed by 2-methylcitrate dehydratase (2-methyl-trans-aconitate forming): acnD (JLK41_13815).
(3) 2-Methyl-trans-aconitate <=> (Z)-But-2-ene-1,2,3-tricarboxylate (R11264, EC 5.3.3.-). Catalysed by 2-methylaconitate isomerase: prpF (JLK41_13810).
(4) (Z)-But-2-ene-1,2,3-tricarboxylate <=> (2S,3R)-3-Hydroxybutane-1,2,3-tricarboxylate. (2S,3R)-3-Hydroxybutane-1,2,3-tricarboxylate <=> (Z)-But-2-ene-1,2,3-tricarboxylate + H2O (R04425, EC 4.2.1.99). Catalysed by aconitate hydratase 2 / 2-methylisocitrate dehydratase: acnB (JLK41_10835); aconitate hydratase A / 2-methylisocitrate dehydratase: acnA (JLK41_15635).
(5) (2S,3R)-3-Hydroxybutane-1,2,3-tricarboxylate <=> Succinate. (2S,3R)-3-Hydroxybutane-1,2,3-tricarboxylate <=> Pyruvate + Succinate (R00409, EC 4.1.3.30). Catalysed by isocitrate/methylisocitrate lyase: JLK41_11945; methylisocitrate lyase: prpB (JLK41_13825).
(6) Succinate => Fumarate. Quinone + Succinate <=> Hydroquinone + Fumarate (R02164, EC 1.3.5.1). Catalysed by succinate dehydrogenase flavoprotein subunit: JLK41_11330; succinate dehydrogenase iron-sulfur subunit: JLK41_11335; succinate dehydrogenase cytochrome b subunit: sdhC (JLK41_11320); succinate dehydrogenase membrane anchor subunit: sdhD (JLK41_11325).
(7) Fumarate => (S)-Malate. (S)-Malate <=> Fumarate + H2O (R01082, EC 4.2.1.2). Catalysed by fumarate hydratase, class I: JLK41_14585; fumarate hydratase, class II: JLK41_04530, JLK41_08810.
(8) (S)-Malate => Oxaloacetate. (S)-Malate + Quinone <=> Oxaloacetate + Hydroquinone (R00361, EC 1.1.5.4). Catalysed by malate dehydrogenase (quinone): mqo (JLK41_20345).

Further reactions:
Propanoyl-CoA <=> Propenoyl-CoA. Electron-transferring flavoprotein + Propanoyl-CoA <=> Reduced electron-transferring flavoprotein + Propenoyl-CoA (R04432, EC 1.3.8.1). Catalysed by butyryl-CoA dehydrogenase: JLK41_14025.
Propenoyl-CoA <=> 3-Hydroxypropionyl-CoA. 3-Hydroxypropionyl-CoA <=> Propenoyl-CoA + H2O (R03045, EC 4.2.1.17). Catalysed by 3-hydroxyacyl-CoA dehydrogenase / enoyl-CoA hydratase / 3-hydroxybutyryl-CoA epimerase: JLK41_10780; 3-hydroxyacyl-CoA dehydrogenase / enoyl-CoA hydratase / 3-hydroxybutyryl-CoA epimerase / enoyl-CoA isomerase: fadB (JLK41_08155).
3-Oxopropanoate => Acetyl-CoA. 3-Oxopropanoate + CoA + NAD+ <=> Acetyl-CoA + CO2 + NADH + H+ (R00705, EC 1.2.1.18, 1.2.1.27). Catalysed by malonate-semialdehyde dehydrogenase (acetylating) / methylmalonate-semialdehyde dehydrogenase: JLK41_07165, JLK41_20445.
3-Oxopropanoate => Acetyl-CoA. 3-Oxopropanoate + CoA + NADP+ <=> Acetyl-CoA + CO2 + NADPH + H+ (R00706, EC 1.2.1.18). Catalysed by malonate-semialdehyde dehydrogenase (acetylating) / methylmalonate-semialdehyde dehydrogenase: JLK41_07165, JLK41_20445.
Propanoyl-CoA <=> Propionyladenylate. Propionyladenylate + CoA <=> AMP + Propanoyl-CoA (R00926, EC 6.2.1.1). Catalysed by acetyl-CoA synthetase: JLK41_14040, acs (JLK41_17625), acs (JLK41_19940).
Propionyladenylate <=> Propanoate. ATP + Propanoate <=> Diphosphate + Propionyladenylate (R01354, EC 6.2.1.1). Catalysed by acetyl-CoA synthetase: JLK41_14040, acs.
Propanoyl phosphate <=> Propanoyl-CoA. Propanoyl-CoA + Orthophosphate <=> Propanoyl phosphate + CoA (R00921, EC 2.3.1.8). Catalysed by phosphate acetyltransferase: pta (JLK41_20185).
Enzyme N6-(dihydrolipoyl)lysine => Enzyme N6-(lipoyl)lysine. Enzyme N6-(dihydrolipoyl)lysine + NAD+ <=> Enzyme N6-(lipoyl)lysine + NADH + H+ (R07618, EC 1.8.1.4). Catalysed by dihydrolipoyl dehydrogenase: lpdA (JLK41_05515), lpdA (JLK41_11350).
Propanoate <=> Propanoyl-CoA. Acetyl-CoA + Propanoate <=> Acetate + Propanoyl-CoA (R00928, EC 2.8.3.1). Catalysed by propionate CoA-transferase: JLK41_22205.
Propanoate <=> Propanoyl phosphate. ATP + Propanoate <=> ADP + Propanoyl phosphate (R01353, EC 2.7.2.1). Catalysed by acetate kinase: JLK41_20180.
3-Oxopropanoate <=> beta-Alanine. L-Alanine + 3-Oxopropanoate <=> Pyruvate + beta-Alanine (R00907, EC 2.6.1.18). Catalysed by beta-alanine--pyruvate transaminase: JLK41_20450.
Acetyl-CoA => Malonyl-CoA. ATP + Acetyl-CoA + HCO3- <=> ADP + Orthophosphate + Malonyl-CoA (R00742, EC 6.4.1.2). Catalysed by acetyl-CoA carboxylase, biotin carboxylase subunit: accC (JLK41_03655); acetyl-CoA carboxylase carboxyl transferase subunit alpha: JLK41_17230; acetyl-CoA carboxylase carboxyl transferase subunit beta: JLK41_10235.
(S)-Methylmalonate semialdehyde => Propanoyl-CoA. (S)-Methylmalonate semialdehyde + CoA + NAD+ <=> Propanoyl-CoA + CO2 + NADH + H+ (R00935, EC 1.2.1.27). Catalysed by malonate-semialdehyde dehydrogenase (acetylating) / methylmalonate-semialdehyde dehydrogenase: JLK41_07165, JLK41_20445.
Succinate <=> Succinyl-CoA. ATP + Succinate + CoA <=> ADP + Orthophosphate + Succinyl-CoA (R00405, EC 6.2.1.5). Catalysed by succinyl-CoA synthetase alpha subunit: sucD (JLK41_11360); succinyl-CoA synthetase beta subunit: sucC (JLK41_11355).
Glycerone phosphate => Methylglyoxal. Glycerone phosphate <=> Methylglyoxal + Orthophosphate (R01016, EC 4.2.3.3). Catalysed by methylglyoxal synthase: JLK41_06805.
(S)-Lactate <=> Lactoyl-CoA. Lactoyl-CoA + Propanoate <=> (S)-Lactate + Propanoyl-CoA (R01449, EC 2.8.3.1). Catalysed by propionate CoA-transferase: JLK41_22205.

Modules complete in this genome:
Methylcitrate cycle (M00982)
